One subsystem of EMBL GEMs Actinoplanes missouriensis 431, a genome-scale metabolic model of Actinoplanes missouriensis 431: 132 reactions and 23 genes.
The model file names no subsystems; reactions are grouped by the subsystem or pathway that their identifiers have in BiGG, VMH, KEGG or MetaCyc, so a group may be only a fragment of its pathway.

reaction | equation | compartment | EC | gene rule | PMID
2-acyl-glycerophospho-ethanolamine acyltransferase (n-C16:0) | 2-Acyl-sn-glycero-3-phosphoethanolamine (n-C16:0) + ATP + Hexadecanoate (n-C16:0) -> AMP + Phosphatidylethanolamine (dihexadecanoyl, n-C16:0) + Diphosphate | cytosol | 2.3.1.40 | WP_014440544.1 | -
2-acyl-glycerophospho-ethanolamine acyltransferase (n-C18:0) | 2-Acyl-sn-glycero-3-phosphoethanolamine (n-C18:0) + ATP + Octadecanoate (n-C18:0) -> AMP + Phosphatidylethanolamine (dioctadecanoyl, n-C18:0) + Diphosphate | cytosol | 2.3.1.40 | WP_014440544.1 | -
2-acyl-glycerophospho-glycerol acyltransferase (n-C12:0) | 2-Acyl-sn-glycero-3-phosphoglycerol (n-C12:0) + ATP + Dodecanoate (n-C12:0) -> AMP + Phosphatidylglycerol (didodecanoyl, n-C12:0) + Diphosphate | cytosol | - | WP_014440544.1 | -
2-acyl-glycerophospho-glycerol acyltransferase (n-C14:0) | 2-Acyl-sn-glycero-3-phosphoglycerol (n-C14:0) + ATP + Tetradecanoate (n-C14:0) -> AMP + Phosphatidylglycerol (ditetradecanoyl, n-C14:0) + Diphosphate | cytosol | - | WP_014440544.1 | -
2-acyl-glycerophospho-glycerol acyltransferase (n-C14:1) | 2-Acyl-sn-glycero-3-phosphoglycerol (n-C14:1) + ATP + Tetradecenoate (n-C14:1) -> AMP + Phosphatidylglycerol (ditetradec-7-enoyl, n-C14:1) + Diphosphate | cytosol | - | WP_014440544.1 | -
2-acyl-glycerophospho-glycerol acyltransferase (n-C16:0) | 2-Acyl-sn-glycero-3-phosphoglycerol (n-C16:0) + ATP + Hexadecanoate (n-C16:0) -> AMP + Phosphatidylglycerol (dihexadecanoyl, n-C16:0) + Diphosphate | cytosol | - | WP_014440544.1 | -
2-acyl-glycerophospho-glycerol acyltransferase (n-C16:1) | 2-Acyl-sn-glycero-3-phosphoglycerol (n-C16:1) + ATP + Hexadecenoate (n-C16:1) -> AMP + Phosphatidylglycerol (dihexadec-9-enoyl, n-C16:1) + Diphosphate | cytosol | - | WP_014440544.1 | -
2-acyl-glycerophospho-glycerol acyltransferase (n-C18:0) | 2-Acyl-sn-glycero-3-phosphoglycerol (n-C18:0) + ATP + Octadecanoate (n-C18:0) -> AMP + Phosphatidylglycerol (dioctadecanoyl, n-C18:0) + Diphosphate | cytosol | - | WP_014440544.1 | -
2-acyl-glycerophospho-glycerol acyltransferase (n-C18:1) | 2-Acyl-sn-glycero-3-phosphoglycerol (n-C18:1) + ATP + Octadecenoate (n-C18:1) -> AMP + Phosphatidylglycerol (dioctadec-11-enoyl, n-C18:1) + Diphosphate | cytosol | - | WP_014440544.1 | -
Acyl-(acyl carrier protein):phosphate acyltransferase (C12:0) | Dodecanoyl-ACP (n-C12:0ACP) + H+ + Phosphate -> Acyl carrier protein + Dodecanoly-phosphate (n-C12:0) | cytosol | - | WP_014447172.1 | -
Acyl-phosphate:glycerol-3-phosphate acyltransferase (C12:0) | Dodecanoly-phosphate (n-C12:0) + Glycerol 3-phosphate -> 1-dodecanoyl-sn-glycerol 3-phosphate + H+ + Phosphate | cytosol | - | - | -
1-tetradecanoyl-sn-glycerol 3-phosphate O-acyltransferase (n-C12:0) | 1-dodecanoyl-sn-glycerol 3-phosphate + Dodecanoyl-ACP (n-C12:0ACP) -> Acyl carrier protein + 1,2-didodecanoyl-sn-glycerol 3-phosphate | cytosol | 2.3.1.51 | WP_014447379.1 | -
CDP-diacylglycerol synthetase (n-C12:0) | CTP + H+ + 1,2-didodecanoyl-sn-glycerol 3-phosphate -> CDP-1,2-didodecanoylglycerol + Diphosphate | cytosol | 2.7.7.41 | WP_014447065.1 | -
Phosphatidylglycerol synthase (n-C12:0) | CDP-1,2-didodecanoylglycerol + Glycerol 3-phosphate -> CMP + H+ + Phosphatidylglycerophosphate (didodecanoyl, n-C12:0) | cytosol | 2.7.8.5 | WP_014446875.1 | -
Phosphatidylserine syntase (n-C12:0) | CDP-1,2-didodecanoylglycerol + L-Serine -> CMP + H+ + Phosphatidylserine (didodecanoyl, n-C12:0) | cytosol | 2.7.8.8 | WP_041830470.1 | -
Phosphatidylserine decarboxylase (n-C12:0) | H+ + Phosphatidylserine (didodecanoyl, n-C12:0) -> CO2 + Phosphatidylethanolamine (didodecanoyl, n-C12:0) | cytosol | 4.1.1.65 | WP_014440817.1 | -
Acyl-(acyl carrier protein):phosphate acyltransferase (C14:0) | H+ + Myristoyl-ACP (n-C14:0ACP) + Phosphate -> Acyl carrier protein + Tetradecanoyl-phosphate (n-C14:0) | cytosol | - | WP_014447172.1 | -
Acyl-phosphate:glycerol-3-phosphate acyltransferase (C14:0) | Glycerol 3-phosphate + Tetradecanoyl-phosphate (n-C14:0) -> 1-tetradecanoyl-sn-glycerol 3-phosphate + H+ + Phosphate | cytosol | - | - | -
1-tetradecanoyl-sn-glycerol 3-phosphate O-acyltransferase (n-C14:0) | 1-tetradecanoyl-sn-glycerol 3-phosphate + Myristoyl-ACP (n-C14:0ACP) -> Acyl carrier protein + 1,2-ditetradecanoyl-sn-glycerol 3-phosphate | cytosol | 2.3.1.51 | WP_014447379.1 | -
CDP-diacylglycerol synthetase (n-C14:0) | CTP + H+ + 1,2-ditetradecanoyl-sn-glycerol 3-phosphate -> CDP-1,2-ditetradecanoylglycerol + Diphosphate | cytosol | 2.7.7.41 | WP_014447065.1 | -
Phosphatidylglycerol synthase (n-C14:0) | CDP-1,2-ditetradecanoylglycerol + Glycerol 3-phosphate -> CMP + H+ + Phosphatidylglycerophosphate (ditetradecanoyl, n-C14:0) | cytosol | - | WP_014446875.1 | -
Phosphatidylserine syntase (n-C14:0) | CDP-1,2-ditetradecanoylglycerol + L-Serine -> CMP + H+ + Phosphatidylserine (ditetradecanoyl, n-C14:0) | cytosol | - | WP_041830470.1 | -
Phosphatidylserine decarboxylase (n-C14:0) | H+ + Phosphatidylserine (ditetradecanoyl, n-C14:0) -> CO2 + Phosphatidylethanolamine (ditetradecanoyl, n-C14:0) | cytosol | - | WP_014440817.1 | -
Acyl-(acyl carrier protein):phosphate acyltransferase (C14:1) | H+ + Phosphate + Cis-tetradec-7-enoyl-[acyl-carrier protein] (n-C14:1) -> Acyl carrier protein + Tetradecanoyl-phosphate (n-C14:1) | cytosol | - | WP_014447172.1 | -
Acyl-phosphate:glycerol-3-phosphate acyltransferase (C14:1) | Glycerol 3-phosphate + Tetradecanoyl-phosphate (n-C14:1) -> 1-tetradec-7-enoyl-sn-glycerol 3-phosphate + H+ + Phosphate | cytosol | - | - | -
1-tetradec-7-enoyl-sn-glycerol 3-phosphate O-acyltransferase (n-C14:1) | 1-tetradec-7-enoyl-sn-glycerol 3-phosphate + Cis-tetradec-7-enoyl-[acyl-carrier protein] (n-C14:1) -> Acyl carrier protein + 1,2-ditetradec-7-enoyl-sn-glycerol 3-phosphate | cytosol | 2.3.1.51 | WP_014447379.1 | -
CDP-diacylglycerol synthetase (n-C14:1) | CTP + H+ + 1,2-ditetradec-7-enoyl-sn-glycerol 3-phosphate -> CDP-1,2-ditetradec-7-enoylglycerol + Diphosphate | cytosol | 2.7.7.41 | - | -
Phosphatidylglycerol synthase (n-C14:1) | CDP-1,2-ditetradec-7-enoylglycerol + Glycerol 3-phosphate -> CMP + H+ + Phosphatidylglycerophosphate (ditetradec-7-enoyl, n-C14:1) | cytosol | - | WP_014446875.1 | -
Phosphatidylserine syntase (n-C14:1) | CDP-1,2-ditetradec-7-enoylglycerol + L-Serine -> CMP + H+ + Phosphatidylserine (ditetradec-7-enoyl, n-C14:1) | cytosol | - | WP_041830470.1 | -
Phosphatidylserine decarboxylase (n-C14:1) | H+ + Phosphatidylserine (ditetradec-7-enoyl, n-C14:1) -> CO2 + Phosphatidylethanolamine (ditetradec-7-enoyl, n-C14:1) | cytosol | - | WP_014440817.1 | -
Acyl-(acyl carrier protein):phosphate acyltransferase (C16:0) | H+ + Palmitoyl-ACP (n-C16:0ACP) + Phosphate -> Acyl carrier protein + Hexadecanoyl-phosphate (n-C16:0) | cytosol | - | WP_014447172.1 | -
Acyl-phosphate:glycerol-3-phosphate acyltransferase (C16:0) | Glycerol 3-phosphate + Hexadecanoyl-phosphate (n-C16:0) -> 1-hexadecanoyl-sn-glycerol 3-phosphate + H+ + Phosphate | cytosol | - | - | -
1-hexadecanoyl-sn-glycerol 3-phosphate O-acyltransferase (n-C16:0) | 1-hexadecanoyl-sn-glycerol 3-phosphate + Palmitoyl-ACP (n-C16:0ACP) -> Acyl carrier protein + 1,2-dihexadecanoyl-sn-glycerol 3-phosphate | cytosol | 2.3.1.51 | WP_014441565.1 or WP_014447379.1 | -
CDP-diacylglycerol synthetase (n-C16:0) | CTP + H+ + 1,2-dihexadecanoyl-sn-glycerol 3-phosphate -> CDP-1,2-dihexadecanoylglycerol + Diphosphate | cytosol | 2.7.7.41 | WP_014447065.1 or WP_014447109.1 | -
CDPPT160 | CDP-1,2-dihexadecanoylglycerol + Myo-Inositol -> CMP + H+ + Phosphatidyl 1D myo inositol | cytosol | - | WP_014446397.1 | -
Phosphatidylglycerol synthase (n-C16:0) | CDP-1,2-dihexadecanoylglycerol + Glycerol 3-phosphate -> CMP + H+ + Phosphatidylglycerophosphate (dihexadecanoyl, n-C16:0) | cytosol | 2.7.8.5 | WP_014446875.1 or WP_014447031.1 or WP_041830057.1 | -
Phosphatidylserine syntase (n-C16:0) | CDP-1,2-dihexadecanoylglycerol + L-Serine -> CMP + H+ + Phosphatidylserine (dihexadecanoyl, n-C16:0) | cytosol | 2.7.8.8 | WP_041830470.1 | -
Phosphatidylserine decarboxylase (n-C16:0) | H+ + Phosphatidylserine (dihexadecanoyl, n-C16:0) -> CO2 + Phosphatidylethanolamine (dihexadecanoyl, n-C16:0) | cytosol | 4.1.1.65 | WP_014440817.1 | -
Acyl-(acyl carrier protein):phosphate acyltransferase (C16:1) | H+ + Cis-hexadec-9-enoyl-[acyl-carrier protein] (n-C16:1) + Phosphate -> Acyl carrier protein + Hexadecanoyl-phosphate (n-C16:1) | cytosol | - | WP_014447172.1 | -
Acyl-phosphate:glycerol-3-phosphate acyltransferase (C16:1) | Glycerol 3-phosphate + Hexadecanoyl-phosphate (n-C16:1) -> 1-hexadec-9-enoyl-sn-glycerol 3-phosphate + H+ + Phosphate | cytosol | - | - | -
1-hexadec-7-enoyl-sn-glycerol 3-phosphate O-acyltransferase (n-C16:1) | 1-hexadec-9-enoyl-sn-glycerol 3-phosphate + Cis-hexadec-9-enoyl-[acyl-carrier protein] (n-C16:1) -> Acyl carrier protein + 1,2-dihexadec-9-enoyl-sn-glycerol 3-phosphate | cytosol | 2.3.1.51 | WP_014447379.1 | -
CDP-diacylglycerol synthetase (n-C16:1) | CTP + H+ + 1,2-dihexadec-9-enoyl-sn-glycerol 3-phosphate -> CDP-1,2-dihexadec-9-enoylglycerol + Diphosphate | cytosol | 2.7.7.41 | WP_014447065.1 | -
Phosphatidylglycerol synthase (n-C16:1) | CDP-1,2-dihexadec-9-enoylglycerol + Glycerol 3-phosphate -> CMP + H+ + Phosphatidylglycerophosphate (dihexadec-9-enoyl, n-C16:1) | cytosol | 2.7.8.5 | WP_014446875.1 | -
Phosphatidylserine syntase (n-C16:1) | CDP-1,2-dihexadec-9-enoylglycerol + L-Serine -> CMP + H+ + Phosphatidylserine (dihexadec-9-enoyl, n-C16:1) | cytosol | 2.7.8.8 | WP_041830470.1 | -
Phosphatidylserine decarboxylase (n-C16:1) | H+ + Phosphatidylserine (dihexadec-9-enoyl, n-C16:1) -> CO2 + Phosphatidylethanolamine (dihexadec-9enoyl, n-C16:1) | cytosol | 4.1.1.65 | WP_014440817.1 | -
Acyl-(acyl carrier protein):phosphate acyltransferase (C18:0) | H+ + Octadecanoyl-ACP (n-C18:0ACP) + Phosphate -> Acyl carrier protein + Octadecanoyl-phosphate (n-C18:0) | cytosol | - | WP_014447172.1 | -
Acyl-phosphate:glycerol-3-phosphate acyltransferase (C18:0) | Glycerol 3-phosphate + Octadecanoyl-phosphate (n-C18:0) -> 1-octadecanoyl-sn-glycerol 3-phosphate + H+ + Phosphate | cytosol | - | - | -
1-octadecanoyl-sn-glycerol 3-phosphate O-acyltransferase (n-C18:0) | 1-octadecanoyl-sn-glycerol 3-phosphate + Octadecanoyl-ACP (n-C18:0ACP) -> Acyl carrier protein + 1,2-dioctadecanoyl-sn-glycerol 3-phosphate | cytosol | 2.3.1.51 | WP_014447379.1 | -
CDP-diacylglycerol synthetase (n-C18:0) | CTP + H+ + 1,2-dioctadecanoyl-sn-glycerol 3-phosphate -> CDP-1,2-dioctadecanoylglycerol + Diphosphate | cytosol | 2.7.7.41 | WP_014447065.1 | -
Phosphatidylglycerol synthase (n-C18:0) | CDP-1,2-dioctadecanoylglycerol + Glycerol 3-phosphate -> CMP + H+ + Phosphatidylglycerophosphate (dioctadecanoyl, n-C18:0) | cytosol | 2.7.8.5 | WP_014446875.1 | -
Phosphatidylserine syntase (n-C18:0) | CDP-1,2-dioctadecanoylglycerol + L-Serine -> CMP + H+ + Phosphatidylserine (dioctadecanoyl, n-C18:0) | cytosol | 2.7.8.8 | WP_041830470.1 | -
Phosphatidylserine decarboxylase (n-C18:0) | H+ + Phosphatidylserine (dioctadecanoyl, n-C18:0) -> CO2 + Phosphatidylethanolamine (dioctadecanoyl, n-C18:0) | cytosol | 4.1.1.65 | WP_014440817.1 | -
Acyl-(acyl carrier protein):phosphate acyltransferase (C18:1) | H+ + Cis-octadec-11-enoyl-[acyl-carrier protein] (n-C18:1) + Phosphate -> Acyl carrier protein + Octadecanoyl-phosphate (n-C18:1) | cytosol | - | WP_014447172.1 | -
Acyl-phosphate:glycerol-3-phosphate acyltransferase (C18:1) | Glycerol 3-phosphate + Octadecanoyl-phosphate (n-C18:1) -> 1-octadec-11-enoyl-sn-glycerol 3-phosphate + H+ + Phosphate | cytosol | - | - | -
1-octadec-7-enoyl-sn-glycerol 3-phosphate O-acyltransferase (n-C18:1) | 1-octadec-11-enoyl-sn-glycerol 3-phosphate + Cis-octadec-11-enoyl-[acyl-carrier protein] (n-C18:1) -> Acyl carrier protein + 1,2-dioctadec-11-enoyl-sn-glycerol 3-phosphate | cytosol | 2.3.1.51 | WP_014447379.1 | -
CDP-diacylglycerol synthetase (n-C18:1) | CTP + H+ + 1,2-dioctadec-11-enoyl-sn-glycerol 3-phosphate -> CDP-1,2-dioctadec-11-enoylglycerol + Diphosphate | cytosol | 2.7.7.41 | WP_014447065.1 | -
Phosphatidylglycerol synthase (n-C18:1) | CDP-1,2-dioctadec-11-enoylglycerol + Glycerol 3-phosphate -> CMP + H+ + Phosphatidylglycerophosphate (dioctadec-11-enoyl, n-C18:1) | cytosol | 2.7.8.5 | WP_014446875.1 | -
Phosphatidylserine syntase (n-C18:1) | CDP-1,2-dioctadec-11-enoylglycerol + L-Serine -> CMP + H+ + Phosphatidylserine (dioctadec-11-enoyl, n-C18:1) | cytosol | 2.7.8.8 | WP_041830470.1 | -
Phosphatidylserine decarboxylase (n-C18:1) | H+ + Phosphatidylserine (dioctadec-11-enoyl, n-C18:1) -> CO2 + Phosphatidylethanolamine (dioctadec-11-enoyl, n-C18:1) | cytosol | 4.1.1.65 | WP_014440817.1 | -
Diacylglycerol kinase (n-C12:0) | 1,2-Diacyl-sn-glycerol (didodecanoyl, n-C12:0) + ATP -> ADP + H+ + 1,2-didodecanoyl-sn-glycerol 3-phosphate | cytosol | - | WP_014446648.1 | -
Diacylglycerol kinase (n-C14:0) | 1,2-Diacyl-sn-glycerol (ditetradecanoyl, n-C14:0) + ATP -> ADP + H+ + 1,2-ditetradecanoyl-sn-glycerol 3-phosphate | cytosol | - | WP_014446648.1 | -
Diacylglycerol kinase (n-C14:1) | 1,2-Diacyl-sn-glycerol (ditetradec-7-enoyl, n-C14:1) + ATP -> ADP + H+ + 1,2-ditetradec-7-enoyl-sn-glycerol 3-phosphate | cytosol | - | WP_014446648.1 | -
Diacylglycerol kinase (n-C16:0) | 1,2-Diacyl-sn-glycerol (dihexadecanoyl, n-C16:0) + ATP -> ADP + H+ + 1,2-dihexadecanoyl-sn-glycerol 3-phosphate | cytosol | 2.7.1.107 | WP_014446648.1 | -
Diacylglycerol kinase (n-C18:0) | 1,2-Diacyl-sn-glycerol (dioctadecanoyl, n-C18:0) + ATP -> ADP + H+ + 1,2-dioctadecanoyl-sn-glycerol 3-phosphate | cytosol | - | WP_014446648.1 | -
Diacylglycerol kinase (n-C18:1) | 1,2-Diacyl-sn-glycerol (dioctadec-11-enoyl, n-C18:1) + ATP -> ADP + H+ + 1,2-dioctadec-11-enoyl-sn-glycerol 3-phosphate | cytosol | - | WP_014446648.1 | -
Glycerophosphodiester phosphodiesterase (Glycerophosphocholine) | Sn-Glycero-3-phosphocholine + H2O -> Choline + Glycerol 3-phosphate + H+ | cytosol | 3.1.4.46 | WP_014446028.1 or WP_014447002.1 | -
Glycerol-3-phosphate acyltransferase (C12:0) | Dodecanoyl-ACP (n-C12:0ACP) + Glycerol 3-phosphate -> 1-dodecanoyl-sn-glycerol 3-phosphate + Acyl carrier protein | cytosol | 2.3.1.15 | - | -
Glycerol-3-phosphate acyltransferase (C14:0) | Glycerol 3-phosphate + Myristoyl-ACP (n-C14:0ACP) -> 1-tetradecanoyl-sn-glycerol 3-phosphate + Acyl carrier protein | cytosol | 2.3.1.15 | - | -
Glycerol-3-phosphate acyltransferase (C14:1) | Glycerol 3-phosphate + Cis-tetradec-7-enoyl-[acyl-carrier protein] (n-C14:1) -> 1-tetradec-7-enoyl-sn-glycerol 3-phosphate + Acyl carrier protein | cytosol | 2.3.1.15 | - | -
Glycerol-3-phosphate acyltransferase (C16:0) | Glycerol 3-phosphate + Palmitoyl-ACP (n-C16:0ACP) -> 1-hexadecanoyl-sn-glycerol 3-phosphate + Acyl carrier protein | cytosol | 2.3.1.15 | - | -
Glycerol-3-phosphate acyltransferase (C18:0) | Glycerol 3-phosphate + Octadecanoyl-ACP (n-C18:0ACP) -> 1-octadecanoyl-sn-glycerol 3-phosphate + Acyl carrier protein | cytosol | 2.3.1.15 | - | -
Glycerol-3-phosphate acyltransferase (C18:1) | Glycerol 3-phosphate + Cis-octadec-11-enoyl-[acyl-carrier protein] (n-C18:1) -> 1-octadec-11-enoyl-sn-glycerol 3-phosphate + Acyl carrier protein | cytosol | 2.3.1.15 | - | -
Glycerol-3-phosphate dehydrogenase (NAD) | Glycerol 3-phosphate + NAD+ <-> Dihydroxyacetone phosphate + H+ + NADH | cytosol | 1.1.1.94 | WP_014445404.1 or WP_014445903.1 or WP_014447192.1 or WP_083888808.1 | -
Glycerophosphodiester phosphodiesterase (Glycerophosphoethanolamine) | Sn-Glycero-3-phosphoethanolamine + H2O -> Ethanolamine + Glycerol 3-phosphate + H+ | cytosol | 3.1.4.46 | WP_014446028.1 or WP_014446755.1 or WP_014447002.1 or WP_014448141.1 or WP_083888710.1 | -
Glycerophosphodiester phosphodiesterase (Glycerophosphoserine) | Glycerophosphoserine + H2O -> Glycerol 3-phosphate + H+ + L-Serine | cytosol | 3.1.4.46 | WP_014446028.1 or WP_014447002.1 | -
Glycerophosphodiester phosphodiesterase (Glycerophosphoglycerol) | Glycerophosphoglycerol + H2O -> Glycerol + Glycerol 3-phosphate + H+ | cytosol | 3.1.4.46 | WP_014446028.1 or WP_014447002.1 | -
Glycerophosphodiester phosphodiesterase (Glycerophosphoinositol) | Sn-Glycero-3-phospho-1-inositol + H2O -> Glycerol 3-phosphate + H+ + Myo-Inositol | cytosol | 3.1.4.44 | WP_014446028.1 or WP_014447002.1 | -
Phosphatidate phosphatase (periplasmic, n-C12:0) | H2O + 1,2-didodecanoyl-sn-glycerol 3-phosphate -> 1,2-Diacyl-sn-glycerol (didodecanoyl, n-C12:0) + Phosphate | periplasm | - | - | -
Phosphatidate phosphatase (periplasmic, n-C14:0) | H2O + 1,2-ditetradecanoyl-sn-glycerol 3-phosphate -> 1,2-Diacyl-sn-glycerol (ditetradecanoyl, n-C14:0) + Phosphate | periplasm | - | - | -
Phosphatidate phosphatase (periplasmic, n-C14:1) | H2O + 1,2-ditetradec-7-enoyl-sn-glycerol 3-phosphate -> 1,2-Diacyl-sn-glycerol (ditetradec-7-enoyl, n-C14:1) + Phosphate | periplasm | - | - | -
Phosphatidate phosphatase (periplasmic, n-C18:0) | H2O + 1,2-dioctadecanoyl-sn-glycerol 3-phosphate -> 1,2-Diacyl-sn-glycerol (dioctadecanoyl, n-C18:0) + Phosphate | periplasm | - | - | -
Phosphatidate phosphatase (periplasmic, n-C18:1) | H2O + 1,2-dioctadec-11-enoyl-sn-glycerol 3-phosphate -> 1,2-Diacyl-sn-glycerol (dioctadec-11-enoyl, n-C18:1) + Phosphate | periplasm | - | - | -
Phosphatidylglycerol phosphate phosphatase (periplasm, n-C14:0) | H2O + Phosphatidylglycerophosphate (didodecanoyl, n-C12:0) -> Phosphatidylglycerol (didodecanoyl, n-C12:0) + Phosphate | periplasm | 3.1.3.27 | - | -
Phospholipase A1 (phosphatidylglycerol, n-C12:0) (periplasm) | H2O + Phosphatidylglycerol (didodecanoyl, n-C12:0) -> 2-Acyl-sn-glycero-3-phosphoglycerol (n-C12:0) + Dodecanoate (n-C12:0) + H+ | periplasm | - | - | -
Phospholipase A2 (phosphatidylglycerol, n-C12:0) (periplasm) | H2O + Phosphatidylglycerol (didodecanoyl, n-C12:0) -> 1-Acyl-sn-glycero-3-phosphoglycerol (n-C12:0) + Dodecanoate (n-C12:0) + H+ | periplasm | - | - | -
Lysophospholipase L1 (2-acylglycerophosphoglycerol, n-C12:0) (periplasm) | 1-Acyl-sn-glycero-3-phosphoglycerol (n-C12:0) + H2O -> Dodecanoate (n-C12:0) + Glycerophosphoglycerol + H+ | periplasm | - | WP_014443203.1 | -
Phosphatidylglycerol phosphate phosphatase (periplasm, n-C14:0) | H2O + Phosphatidylglycerophosphate (ditetradecanoyl, n-C14:0) -> Phosphatidylglycerol (ditetradecanoyl, n-C14:0) + Phosphate | periplasm | - | - | -
Phospholipase A1 (phosphatidylglycerol, n-C14:0) (periplasm) | H2O + Phosphatidylglycerol (ditetradecanoyl, n-C14:0) -> 2-Acyl-sn-glycero-3-phosphoglycerol (n-C14:0) + H+ + Tetradecanoate (n-C14:0) | periplasm | - | - | -
Phospholipase A2 (phosphatidylglycerol, n-C14:0) (periplasm) | H2O + Phosphatidylglycerol (ditetradecanoyl, n-C14:0) -> 1-Acyl-sn-glycero-3-phosphoglycerol (n-C14:0) + H+ + Tetradecanoate (n-C14:0) | periplasm | - | - | -
Lysophospholipase L1 (2-acylglycerophosphoglycerol, n-C14:0) (periplasm) | 1-Acyl-sn-glycero-3-phosphoglycerol (n-C14:0) + H2O -> Glycerophosphoglycerol + H+ + Tetradecanoate (n-C14:0) | periplasm | - | WP_014443203.1 | -
Phosphatidylglycerol phosphate phosphatase (periplasm, n-C14:1) | H2O + Phosphatidylglycerophosphate (ditetradec-7-enoyl, n-C14:1) -> Phosphatidylglycerol (ditetradec-7-enoyl, n-C14:1) + Phosphate | periplasm | - | - | -
Phospholipase A1 (phosphatidylglycerol, n-C14:1) (periplasm) | H2O + Phosphatidylglycerol (ditetradec-7-enoyl, n-C14:1) -> 2-Acyl-sn-glycero-3-phosphoglycerol (n-C14:1) + H+ + Tetradecenoate (n-C14:1) | periplasm | - | - | -
Phospholipase A2 (phosphatidylglycerol, n-C14:1) (periplasm) | H2O + Phosphatidylglycerol (ditetradec-7-enoyl, n-C14:1) -> 1-Acyl-sn-glycero-3-phosphoglycerol (n-C14:1) + H+ + Tetradecenoate (n-C14:1) | periplasm | - | - | -
Lysophospholipase L1 (2-acylglycerophosphoglycerol, n-C14:1) (periplasm) | 1-Acyl-sn-glycero-3-phosphoglycerol (n-C14:1) + H2O -> Glycerophosphoglycerol + H+ + Tetradecenoate (n-C14:1) | periplasm | - | WP_014443203.1 | -
Phosphatidylglycerol phosphate phosphatase (periplasm, n-C16:0) | H2O + Phosphatidylglycerophosphate (dihexadecanoyl, n-C16:0) -> Phosphatidylglycerol (dihexadecanoyl, n-C16:0) + Phosphate | periplasm | 3.1.3.27 | - | -
Phospholipase A1 (phosphatidylglycerol, n-C16:0) (periplasm) | H2O + Phosphatidylglycerol (dihexadecanoyl, n-C16:0) -> 2-Acyl-sn-glycero-3-phosphoglycerol (n-C16:0) + H+ + Hexadecanoate (n-C16:0) | periplasm | - | - | -
Phospholipase A2 (phosphatidylglycerol, n-C16:0) (periplasm) | H2O + Phosphatidylglycerol (dihexadecanoyl, n-C16:0) -> 1-Acyl-sn-glycero-3-phosphoglycerol (n-C16:0) + H+ + Hexadecanoate (n-C16:0) | periplasm | - | - | -
Lysophospholipase L1 (2-acylglycerophosphoglycerol, n-C16:0) (periplasm) | 1-Acyl-sn-glycero-3-phosphoglycerol (n-C16:0) + H2O -> Glycerophosphoglycerol + H+ + Hexadecanoate (n-C16:0) | periplasm | - | WP_014443203.1 | -
Phosphatidylglycerol phosphate phosphatase (periplasm, n-C16:1) | H2O + Phosphatidylglycerophosphate (dihexadec-9-enoyl, n-C16:1) -> Phosphatidylglycerol (dihexadec-9-enoyl, n-C16:1) + Phosphate | periplasm | 3.1.3.27 | - | -
Phospholipase A1 (phosphatidylglycerol, n-C16:1) (periplasm) | H2O + Phosphatidylglycerol (dihexadec-9-enoyl, n-C16:1) -> 2-Acyl-sn-glycero-3-phosphoglycerol (n-C16:1) + H+ + Hexadecenoate (n-C16:1) | periplasm | - | - | -
Phospholipase A2 (phosphatidylglycerol, n-C16:1) (periplasm) | H2O + Phosphatidylglycerol (dihexadec-9-enoyl, n-C16:1) -> 1-Acyl-sn-glycero-3-phosphoglycerol (n-C16:1) + H+ + Hexadecenoate (n-C16:1) | periplasm | - | - | -
Lysophospholipase L1 (2-acylglycerophosphoglycerol, n-C16:1) (periplasm) | 1-Acyl-sn-glycero-3-phosphoglycerol (n-C16:1) + H2O -> Glycerophosphoglycerol + H+ + Hexadecenoate (n-C16:1) | periplasm | - | WP_014443203.1 | -
Phosphatidylglycerol phosphate phosphatase (periplasm, n-C18:0) | H2O + Phosphatidylglycerophosphate (dioctadecanoyl, n-C18:0) -> Phosphatidylglycerol (dioctadecanoyl, n-C18:0) + Phosphate | periplasm | 3.1.3.27 | - | -
Phospholipase A1 (phosphatidylglycerol, n-C18:0) (periplasm) | H2O + Phosphatidylglycerol (dioctadecanoyl, n-C18:0) -> 2-Acyl-sn-glycero-3-phosphoglycerol (n-C18:0) + H+ + Octadecanoate (n-C18:0) | periplasm | - | - | -
Phospholipase A2 (phosphatidylglycerol, n-C18:0) (periplasm) | H2O + Phosphatidylglycerol (dioctadecanoyl, n-C18:0) -> 1-Acyl-sn-glycero-3-phosphoglycerol (n-C18:0) + H+ + Octadecanoate (n-C18:0) | periplasm | - | - | -
Lysophospholipase L1 (2-acylglycerophosphoglycerol, n-C18:0) (periplasm) | 1-Acyl-sn-glycero-3-phosphoglycerol (n-C18:0) + H2O -> Glycerophosphoglycerol + H+ + Octadecanoate (n-C18:0) | periplasm | - | WP_014443203.1 | -
Phosphatidylglycerol phosphate phosphatase (periplasm, n-C18:1) | H2O + Phosphatidylglycerophosphate (dioctadec-11-enoyl, n-C18:1) -> Phosphatidylglycerol (dioctadec-11-enoyl, n-C18:1) + Phosphate | periplasm | 3.1.3.27 | - | -
Phospholipase A1 (phosphatidylglycerol, n-C18:1) (periplasm) | H2O + Phosphatidylglycerol (dioctadec-11-enoyl, n-C18:1) -> 2-Acyl-sn-glycero-3-phosphoglycerol (n-C18:1) + H+ + Octadecenoate (n-C18:1) | periplasm | - | - | -
Phospholipase A2 (phosphatidylglycerol, n-C18:1) (periplasm) | H2O + Phosphatidylglycerol (dioctadec-11-enoyl, n-C18:1) -> 1-Acyl-sn-glycero-3-phosphoglycerol (n-C18:1) + H+ + Octadecenoate (n-C18:1) | periplasm | - | - | -
Lysophospholipase L1 (2-acylglycerophosphoglycerol, n-C18:1) (periplasm) | 1-Acyl-sn-glycero-3-phosphoglycerol (n-C18:1) + H2O -> Glycerophosphoglycerol + H+ + Octadecenoate (n-C18:1) | periplasm | - | WP_014443203.1 | -
Phospholipase A2 (phosphatidate, n-C16:0) (periplasm) | H2O + 1,2-dihexadecanoyl-sn-glycerol 3-phosphate -> 1-hexadecanoyl-sn-glycerol 3-phosphate + H+ + Hexadecanoate (n-C16:0) | periplasm | 3.1.1.4 | - | -
Lysophospholipase L1 (2-acylglycerophosphotidate, n-C16:0) (periplasm) | 1-hexadecanoyl-sn-glycerol 3-phosphate + H2O -> Glycerol 3-phosphate + H+ + Hexadecanoate (n-C16:0) | periplasm | 3.1.1.5 | WP_014443203.1 | -
Phospholipase A2 (phosphatidate, n-C16:1) (periplasm) | H2O + 1,2-dihexadec-9-enoyl-sn-glycerol 3-phosphate -> 1-hexadec-9-enoyl-sn-glycerol 3-phosphate + H+ + Hexadecenoate (n-C16:1) | periplasm | - | - | -
Lysophospholipase L1 (2-acylglycerophosphotidate, n-C16:1) (periplasm) | 1-hexadec-9-enoyl-sn-glycerol 3-phosphate + H2O -> Glycerol 3-phosphate + H+ + Hexadecenoate (n-C16:1) | periplasm | - | WP_014443203.1 | -
Phospholipase A2 (phosphatidylethanolamine, n-C12:0) (periplasm) | H2O + Phosphatidylethanolamine (didodecanoyl, n-C12:0) -> 1-Acyl-sn-glycero-3-phosphoethanolamine (n-C12:0) + Dodecanoate (n-C12:0) + H+ | periplasm | - | - | -
Lysophospholipase L1 (2-acylglycerophosphoethanolamine, n-C12:0) (periplasm) | 1-Acyl-sn-glycero-3-phosphoethanolamine (n-C12:0) + H2O -> Dodecanoate (n-C12:0) + Sn-Glycero-3-phosphoethanolamine + H+ | periplasm | - | WP_014443203.1 | -
Phospholipase A2 (phosphatidylethanolamine, n-C14:0) (periplasm) | H2O + Phosphatidylethanolamine (ditetradecanoyl, n-C14:0) -> 1-Acyl-sn-glycero-3-phosphoethanolamine (n-C14:0) + H+ + Tetradecanoate (n-C14:0) | periplasm | - | - | -
Lysophospholipase L1 (2-acylglycerophosphoethanolamine, n-C14:0) (periplasm) | 1-Acyl-sn-glycero-3-phosphoethanolamine (n-C14:0) + H2O -> Sn-Glycero-3-phosphoethanolamine + H+ + Tetradecanoate (n-C14:0) | periplasm | - | WP_014443203.1 | -
Phospholipase A2 (phosphatidylethanolamine, n-C14:1) (periplasm) | H2O + Phosphatidylethanolamine (ditetradec-7-enoyl, n-C14:1) -> 1-Acyl-sn-glycero-3-phosphoethanolamine (n-C14:1) + H+ + Tetradecenoate (n-C14:1) | periplasm | - | - | -
Lysophospholipase L1 (2-acylglycerophosphoethanolamine, n-C14:1) (periplasm) | 1-Acyl-sn-glycero-3-phosphoethanolamine (n-C14:1) + H2O -> Sn-Glycero-3-phosphoethanolamine + H+ + Tetradecenoate (n-C14:1) | periplasm | - | WP_014443203.1 | -
Phospholipase A2 (phosphatidylethanolamine, n-C16:0) (periplasm) | H2O + Phosphatidylethanolamine (dihexadecanoyl, n-C16:0) -> 1-Acyl-sn-glycero-3-phosphoethanolamine (n-C16:0) + H+ + Hexadecanoate (n-C16:0) | periplasm | - | - | -
Lysophospholipase L1 (2-acylglycerophosphoethanolamine, n-C16:0) (periplasm) | 1-Acyl-sn-glycero-3-phosphoethanolamine (n-C16:0) + H2O -> Sn-Glycero-3-phosphoethanolamine + H+ + Hexadecanoate (n-C16:0) | periplasm | - | WP_014443203.1 | -
Phospholipase A2 (phosphatidylethanolamine, n-C16:1) (periplasm) | H2O + Phosphatidylethanolamine (dihexadec-9enoyl, n-C16:1) -> 1-Acyl-sn-glycero-3-phosphoethanolamine (n-C16:1) + H+ + Hexadecenoate (n-C16:1) | periplasm | - | - | -
Lysophospholipase L1 (2-acylglycerophosphoethanolamine, n-C16:1) (periplasm) | 1-Acyl-sn-glycero-3-phosphoethanolamine (n-C16:1) + H2O -> Sn-Glycero-3-phosphoethanolamine + H+ + Hexadecenoate (n-C16:1) | periplasm | - | WP_014443203.1 | -
Phospholipase A2 (phosphatidylethanolamine, n-C18:0) (periplasm) | H2O + Phosphatidylethanolamine (dioctadecanoyl, n-C18:0) -> 1-Acyl-sn-glycero-3-phosphoethanolamine (n-C18:0) + H+ + Octadecanoate (n-C18:0) | periplasm | - | - | -
Lysophospholipase L1 (2-acylglycerophosphoethanolamine, n-C18:0) (periplasm) | 1-Acyl-sn-glycero-3-phosphoethanolamine (n-C18:0) + H2O -> Sn-Glycero-3-phosphoethanolamine + H+ + Octadecanoate (n-C18:0) | periplasm | - | WP_014443203.1 | -
Phospholipase A2 (phosphatidylethanolamine, n-C18:1) (periplasm) | H2O + Phosphatidylethanolamine (dioctadec-11-enoyl, n-C18:1) -> 1-Acyl-sn-glycero-3-phosphoethanolamine (n-C18:1) + H+ + Octadecenoate (n-C18:1) | periplasm | - | - | -
Lysophospholipase L1 (2-acylglycerophosphoethanolamine, n-C18:1) (periplasm) | 1-Acyl-sn-glycero-3-phosphoethanolamine (n-C18:1) + H2O -> Sn-Glycero-3-phosphoethanolamine + H+ + Octadecenoate (n-C18:1) | periplasm | - | WP_014443203.1 | -
CDP-Diacylglycerol pyrophostatase (C16:0, C19:0) | H2O + Cdp diacylglycerol (C16:0, C19:0) -> CMP + 2 H+ + 1,2-sn-glycerol 3-phosphate | cytosol | - | - | -
CDP-diacylglycerol synthetase (C16:0, C19:0) | CTP + H+ + 1,2-sn-glycerol 3-phosphate -> Diphosphate + Cdp diacylglycerol (C16:0, C19:0) | cytosol | - | WP_014447109.1 | -
CDAPPA190 | H2O + Cdp diacylglycerol (C19:0, C19:0) -> CMP + 2 H+ + 1,2-sn-glycerol 3-phosphate | cytosol | - | - | -
DASYN190190 | CTP + H+ + 1,2-sn-glycerol 3-phosphate -> Diphosphate + Cdp diacylglycerol (C19:0, C19:0) | cytosol | - | WP_014447109.1 | -

Subsystem: Glycerophospholipid metabolism